# Base excision repair - Schistocerca gregaria (desert locust)
KEGG pathway sgre03410
Organism: Schistocerca gregaria (desert locust) (Eukaryotes > Animals > Insects > other Insecta)
Projected from a reference pathway through KEGG orthologs, so not all of it need apply to this organism.
Class: Genetic Information Processing > Replication and repair

Base excision repair (BER) is the predominant DNA damage repair pathway for the processing of small base lesions, derived from oxidation and alkylation damages. BER is normally defined as DNA repair initiated by lesion-specific DNA glycosylases and completed by either of the two sub-pathways: short-patch BER where only one nucleotide is replaced and long-patch BER where 2-13 nucleotides are replaced. Each sub-pathway of BER relies on the formation of protein complexes that assemble at the site of the DNA lesion and facilitate repair in a coordinated fashion. This process of complex formation appears to provide an increase in specificity and efficiency to the BER pathway, thereby facilitating the maintenance of genome integrity by preventing the accumulation of highly toxic repair intermediates.

Genes:
  DNApol-epsilon255 (126267081): DNA polymerase epsilon catalytic subunit 1 isoform X1 [K02324; EC 2.7.7.7]
  DNApol-epsilon58 (126359832): DNA polymerase epsilon subunit 2 [K02325; EC 2.7.7.7]
  Chrac-14 (126266606): DNA polymerase epsilon subunit 3 [K02326; EC 2.7.7.7]
  126325829: uncharacterized protein LOC126325829 [K02327; EC 2.7.7.7]
  PolD1 (126334770): DNA polymerase delta catalytic subunit [K02327; EC 2.7.7.7]
  PolD2 (126354047): DNA polymerase delta subunit 2 [K02328]
  126334833: DNA polymerase beta-like [K02330; EC 2.7.7.7, 4.2.99.-]
  tam (126354738): DNA polymerase subunit gamma-1, mitochondrial isoform X1 [K02332; EC 2.7.7.7]
  126318245: uncharacterized protein LOC126318245 [K02335; EC 2.7.7.7]
  126299242: DNA polymerase epsilon subunit 4-like [K03506; EC 2.7.7.7]
  126355366: uracil-DNA glycosylase-like [K03648; EC 3.2.2.27]
  126330529: putative 3-methyladenine DNA glycosylase [K03652; EC 3.2.2.21]
  PCNA (126284030): proliferating cell nuclear antigen [K04802]
  126354536: poly(ADP-ribose) glycohydrolase-like [K07759; EC 3.2.1.143]
  PNKP (126272701): bifunctional polynucleotide phosphatase\/kinase [K08073; EC 3.1.3.32, 2.7.1.78]
  126314437: DNA ligase 1-like [K10747; EC 6.5.1.1, 6.5.1.6, 6.5.1.7]
  DNAlig1 (126353476): DNA ligase 1 isoform X1 [K10747; EC 6.5.1.1, 6.5.1.6, 6.5.1.7]
  Gnf1 (126279025): replication factor C subunit 1 [K10754]
  RfC4 (126279028): replication factor C subunit 2 [K10755]
  126319957: probable replication factor C subunit 4 isoform X1 [K10755]
  126320419: replication factor C subunit 2-like [K10755]
  126336848: replication factor C subunit 4 [K10755]
  RfC38 (126267458): replication factor C subunit 3 [K10756]
  RfC3 (126272682): replication factor C subunit 5 [K10756]
  126320355: replication factor C subunit 3-like isoform X1 [K10756]
  126322731: replication factor C subunit 5-like isoform X1 [K10756]
  Rrp1 (126284171): DNA-(apurinic or apyrimidinic site) endonuclease isoform X1 [K10771; EC 3.1.11.2]
  DNAlig3 (126355996): DNA ligase 3 isoform X1 [K10776; EC 6.5.1.1]
  Smug (126268120): single-strand selective monofunctional uracil DNA glycosylase [K10800; EC 3.2.2.-]
  126281193: high mobility group-T protein-like [K10802]
  126356068: tyrosyl-DNA phosphodiesterase 1 [K10862; EC 3.1.4.-]
  Aptx (126354777): aprataxin isoform X1 [K10863; EC 3.6.1.70, 3.6.1.71, 3.6.1.72]
  126266925: ADP-ribosylhydrolase ARH3-like [K11687; EC 3.2.1.143]
  Parp1 (126284734): poly [ADP-ribose] polymerase [K24070; EC 2.4.2.30]
